Biotin metabolism - Ensifer aridi
KEGG pathway eaw00780
Organism: Ensifer aridi (Prokaryotes > Bacteria > Alphaproteobacteria > Ensifer)
Projected from a reference pathway through KEGG orthologs, so not all of it need apply to this organism.
Only part of this genome's gene assignments is listed here.
Class: Metabolism > Metabolism of cofactors and vitamins

Pimeloyl-ACP biosynthesis, BioC-BioH pathway, malonyl-ACP => pimeloyl-ACP (module M00572, partly present)
Step 1: Malonyl-[acyl-carrier protein] => Malonyl-[acp] methyl ester. Reaction R09543.
Step 2: Malonyl-[acp] methyl ester => 3-Ketoglutaryl-[acp] methyl ester. Malonyl-[acp] methyl ester + Malonyl-[acyl-carrier protein] <=> 3-Ketoglutaryl-[acp] methyl ester + CO2 + Acyl-carrier protein (R10115, EC 2.3.1.179, 2.3.1.41). Catalysed by 3-oxoacyl-[acyl-carrier-protein] synthase I: fabB (ACEP9W_12870); 3-oxoacyl-[acyl-carrier-protein] synthase II: ACEP9W_03660.
Step 3: 3-Ketoglutaryl-[acp] methyl ester => 3-Hydroxyglutaryl-[acp] methyl ester. 3-Ketoglutaryl-[acp] methyl ester + NADPH + H+ <=> 3-Hydroxyglutaryl-[acp] methyl ester + NADP+ (R10116, EC 1.1.1.100). Catalysed by 3-oxoacyl-[acyl-carrier protein] reductase: ACEP9W_02510, fabG (ACEP9W_08255), ACEP9W_15560.
Step 4: 3-Hydroxyglutaryl-[acp] methyl ester => Enoylglutaryl-[acp] methyl ester. Reaction R10117.
Step 5: Enoylglutaryl-[acp] methyl ester => Glutaryl-[acp] methyl ester. Enoylglutaryl-[acp] methyl ester + NADPH + H+ <=> Glutaryl-[acp] methyl ester + NADP+ (R10118, EC 1.3.1.10). Catalysed by enoyl-[acyl-carrier protein] reductase I: fabI (ACEP9W_09505), fabI (ACEP9W_12875).
Step 6: Glutaryl-[acp] methyl ester => 3-Ketopimeloyl-[acp] methyl ester. Glutaryl-[acp] methyl ester + Malonyl-[acyl-carrier protein] <=> 3-Ketopimeloyl-[acp] methyl ester + CO2 + Acyl-carrier protein (R10119, EC 2.3.1.179, 2.3.1.41). Catalysed by 3-oxoacyl-[acyl-carrier-protein] synthase I: fabB; 3-oxoacyl-[acyl-carrier-protein] synthase II: ACEP9W_03660.
Step 7: 3-Ketopimeloyl-[acp] methyl ester => 3-Hydroxypimeloyl-[acp] methyl ester. 3-Ketopimeloyl-[acp] methyl ester + NADPH + H+ <=> 3-Hydroxypimeloyl-[acp] methyl ester + NADP+ (R10120, EC 1.1.1.100). Catalysed by 3-oxoacyl-[acyl-carrier protein] reductase: ACEP9W_02510, fabG, ACEP9W_15560.
Step 8: 3-Hydroxypimeloyl-[acp] methyl ester => Enoylpimeloyl-[acp] methyl ester. Reaction R10121.
Step 9: Enoylpimeloyl-[acp] methyl ester => Pimeloyl-[acyl-carrier protein] methyl ester. Enoylpimeloyl-[acp] methyl ester + NADPH + H+ <=> Pimeloyl-[acyl-carrier protein] methyl ester + NADP+ (R10122, EC 1.3.1.10). Catalysed by enoyl-[acyl-carrier protein] reductase I: fabI.
Step 10: Pimeloyl-[acyl-carrier protein] methyl ester => Pimeloyl-[acyl-carrier protein]. Reaction R09725.

Further reactions
- Biotin => Biotinyl-5'-AMP. ATP + Biotin <=> Diphosphate + Biotinyl-5'-AMP (R01074, EC 6.3.4.15). Catalysed by BirA family transcriptional regulator, biotin operon repressor / biotin---[acetyl-CoA-carboxylase] ligase: ACEP9W_07530.
- Biotinyl-5'-AMP => Holo-[carboxylase]. Biotinyl-5'-AMP + Apo-[carboxylase] <=> AMP + Holo-[carboxylase] (R05145, EC 6.3.4.15). Catalysed by BirA family transcriptional regulator, biotin operon repressor / biotin---[acetyl-CoA-carboxylase] ligase: ACEP9W_07530.
